A KEGG organism pathway
Organism: Oceanithermus profundus (Prokaryotes > Bacteria > Deinococcota > Oceanithermus)
Genes are placed on KEGG's reference pathway by orthology. The organism may not use every step.

Reactions:
UDP-N-acetyl-alpha-D-glucosamine => UDP-2-acetamido-2,6-dideoxy-beta-L-arabino-hexos-4-ulose. UDP-N-acetyl-alpha-D-glucosamine <=> UDP-2-acetamido-2,6-dideoxy-beta-L-arabino-hexos-4-ulose + H2O (R09697, EC 4.2.1.115). Catalysed by UDP-N-acetylglucosamine 4,6-dehydratase: Ocepr_2169.
D-Glucose 1-phosphate => dTDP-glucose. dTTP + D-Glucose 1-phosphate <=> Diphosphate + dTDP-glucose (R02328, EC 2.7.7.24). Catalysed by glucose-1-phosphate thymidylyltransferase: Ocepr_2159.
UDP-N-acetyl-alpha-D-glucosamine <=> UDP-N-acetyl-D-mannosamine (R00420, EC 5.1.3.14). Catalysed by UDP-N-acetylglucosamine 2-epimerase (non-hydrolysing): Ocepr_0715.
N-Acetyl-alpha-D-glucosamine 1-phosphate => UDP-N-acetyl-alpha-D-glucosamine. UTP + N-Acetyl-alpha-D-glucosamine 1-phosphate <=> Diphosphate + UDP-N-acetyl-alpha-D-glucosamine (R00416, EC 2.7.7.23). Catalysed by bifunctional UDP-N-acetylglucosamine pyrophosphorylase / glucosamine-1-phosphate N-acetyltransferase: Ocepr_2207.

Other genes on the map:
Ocepr_2165: N-acetylneuraminate synthase

Name of this pathway: O-Antigen nucleotide sugar biosynthesis - Oceanithermus profundus
KEGG pathway opr00541
Class: Metabolism > Glycan biosynthesis and metabolism
